# External stimuli response > temperature > heat response

Organism: Zoysia japonica ssp. nagirizaki
Source: MapMan bin assignment (PLAZA 5.0)

External stimuli response > temperature > heat response > transcriptional regulator (HsfA1) (1):
Zjn_sc00014.1.g10310.1.sm.mkhc

External stimuli response > temperature > heat response > cytosolic chaperone (Hsp101) (2):
- Zjn_sc00027.1.g04220.1.am.mk
- Zjn_sc00012.1.g03760.1.am.mk

External stimuli response > temperature > heat response > organellar chaperone (Clp-p/Clp-m) (2):
Zjn_sc00086.1.g02680.1.sm.mkhc, Zjn_sc00103.1.g00840.1.sm.mkhc

Identifier: 26.4.2
Parent bin: External stimuli response > temperature
Child terms with annotated genes: External stimuli response > temperature > heat response > transcriptional regulator (HsfA1) (1); External stimuli response > temperature > heat response > cytosolic chaperone (Hsp101) (2); External stimuli response > temperature > heat response > organellar chaperone (Clp-p/Clp-m) (2)
